Gut microbiome atlas model msp_1784: Nitrotoluene degradation
Organism: Prevotella jejuni (metagenomic species pangenome msp_1784)
3 reactions.
The model file names no subsystems; reactions are grouped by the subsystem or pathway that their identifiers have in BiGG, VMH, KEGG or MetaCyc, so a group may be only a fragment of its pathway.

- 2 NADPH + 2 H+ + Trinitrotoluene => H2O + 2 NADP + 4-Hydroxylamino-2,6-dinitrotoluene in the cytosol. rxn07804 (EC 1.-.-.-), no gene assigned.
- 2 NADH + 2 H+ + Trinitrotoluene => H2O + 2 NAD + 4-Hydroxylamino-2,6-dinitrotoluene in the cytosol. rxn07807 (EC 1.-.-.-), no gene assigned.
- 2 NADH + 2 H+ + Trinitrotoluene <=> H2O + 2 NAD + 2-Hydroxylamino-4,6-dinitrotoluene in the cytosol. rxn07832 (EC 1.-.-.-), no gene assigned.